Folate biosynthesis in unclassified Prevotellaceae (metagenomic species pangenome msp_0667)
Subsystem of Gut microbiome atlas model msp_0667, a genome-scale metabolic model of unclassified Prevotellaceae (metagenomic species pangenome msp_0667). It holds 13 reactions.
The model file names no subsystems; reactions are grouped by the subsystem or pathway that their identifiers have in BiGG, VMH, KEGG or MetaCyc, so a group may be only a fragment of its pathway.

- H2O + GTP → Formamidopyrimidine nucleoside triphosphate in the cytosol. GTP 7,8-8,9-dihydrolase (EC 3.5.4.16), no gene assigned.
- H2O + Formamidopyrimidine nucleoside triphosphate ⇌ Formate + H+ + 2,5-Diaminopyrimidine nucleoside triphosphate in the cytosol. Formamidopyrimidine nucleoside triphosphate 7,8-8,9-dihydrolase (EC 3.5.4.16), no gene assigned.
- 2,5-Diaminopyrimidine nucleoside triphosphate ⇌ 2,5-Diamino-6-(5'-triphosphoryl-3',4'-trihydroxy-2'-oxopentyl)- amino-4-oxopyrimidine in the cytosol. GTP 7,8-8,9-dihydrolase (EC 3.5.4.16, 6.-.-.-), no gene assigned.
- 2,5-Diamino-6-(5'-triphosphoryl-3',4'-trihydroxy-2'-oxopentyl)- amino-4-oxopyrimidine → H2O + 7,8-Dihydroneopterin 3'-triphosphate in the cytosol. 2-Amino-4-hydroxy-6-(erythro-1,2,3-trihydroxypropyl) (EC 3.5.4.16), no gene assigned.
- 7,8-Dihydroneopterin 3'-triphosphate ⇌ H+ + Triphosphate + 6-Pyruvoyltetrahydropterin in the cytosol. 2-Amino-4-hydroxy-6-(erythro-1,2,3-trihydroxypropyl) (EC 4.2.3.12), no gene assigned.
- 3 H2O + 7,8-Dihydroneopterin 3'-triphosphate → 3 Phosphate + 3 H+ + Dihydroneopterin in the cytosol. 2-Amino-4-hydroxy-6-(erythro-1,2,3-trihydroxypropyl) (EC 3.1.3.1), no gene assigned.
- Dihydroneopterin ⇌ Glycolaldehyde + 6-hydroxymethyl dihydropterin in the cytosol. 2-Amino-4-hydroxy-6-(D-erythro-1,2,3-trihydroxypropyl)-7,8- (EC 4.1.2.25), no gene assigned.
- ABEE + 6-hydroxymethyl dihydropterin → H2O + Dihydropteroate in the cytosol. 2-Amino-4-hydroxy-6-hydroxymethyl-7,8-dihydropteridine:4- (EC 2.5.1.15), no gene assigned.
- ATP + L-Glutamate + Dihydropteroate → ADP + Phosphate + H+ + Dihydrofolate in the cytosol. 7,8-dihydropteroate:L-glutamate ligase (ADP-forming) (EC 6.3.2.12, 6.3.2.17), no gene assigned.
- ATP + 6-hydroxymethyl dihydropterin → AMP + 2-Amino-4-hydroxy-6-hydroxymethyl-7-8-dihydropteridinediphosphate in the cytosol. ATP:2-amino-4-hydroxy-6-hydroxymethyl-7,8-dihydropteridine (EC 2.7.6.3), no gene assigned.
- ABEE + 2-Amino-4-hydroxy-6-hydroxymethyl-7-8-dihydropteridinediphosphate → PPi + Dihydropteroate in the cytosol. 2-Amino-4-hydroxy-6-hydroxymethyl-7,8-dihydropteridine- (EC 2.5.1.15), no gene assigned.
- L-Glutamine + Chorismate → L-Glutamate + ADC in the cytosol. chorismate:L-glutamine aminotransferase (EC 2.6.1.85), no gene assigned.
- ATP + L-Glutamate + Tetrahydrofolate → ADP + Phosphate + H+ + THF-L-glutamate in the cytosol. Tetrahydrofolate:L-glutamate gamma-ligase (ADP-forming) (EC 6.3.2.17), no gene assigned.